PpGpp biosynthesis in Faecalibacterium prausnitzii

Class: Purine metabolism. Proteins placed by automatic annotation (unreviewed entries).

Sub-pathway: ppGpp from GTP
Step 1 of 2: GTP diphosphokinase (EC 2.7.6.5). Genes: relA (FPPS064S07_00627, A0A564TQZ3)
  GTP + ATP = guanosine 3'-diphosphate 5'-triphosphate + AMP [RHEA:22088]
